Pathway: Ubiquinone and other terpenoid-quinone biosynthesis - Methylovorus glucosotrophus
KEGG pathway mei00130
Organism: Methylovorus glucosotrophus (Prokaryotes > Bacteria > Betaproteobacteria > Methylovorus)
Projected from a reference pathway through KEGG orthologs, so not all of it need apply to this organism.
Class: Metabolism > Metabolism of cofactors and vitamins

Ubiquinone biosynthesis, prokaryotes, chorismate (+ polyprenyl-PP) => ubiquinol (module M00117, partly present)
1. Chorismate <=> 4-Hydroxybenzoate. 4-Hydroxybenzoate + Pyruvate <=> Chorismate (R01302, EC 4.1.3.40). Catalysed by chorismate lyase: Msip34_0056.
2. 4-Hydroxybenzoate + all-trans-Polyprenyl diphosphate => 4-Hydroxy-3-polyprenylbenzoate. all-trans-Polyprenyl diphosphate + 4-Hydroxybenzoate <=> 4-Hydroxy-3-polyprenylbenzoate + Diphosphate (R05000, EC 2.5.1.39). Catalysed by 4-hydroxybenzoate polyprenyltransferase: Msip34_0057.
3. 4-Hydroxy-3-polyprenylbenzoate => 2-Polyprenylphenol. Reaction R04985. No gene is listed for this step.
4. 2-Polyprenylphenol => 2-Polyprenyl-6-hydroxyphenol. 2-Polyprenylphenol + NADPH + H+ + Oxygen <=> 2-Polyprenyl-6-hydroxyphenol + NADP+ + H2O (R08768, EC 1.14.13.240). Catalysed by 2-polyprenylphenol 6-hydroxylase: Msip34_0584.
5. 2-Polyprenyl-6-hydroxyphenol => 2-Polyprenyl-6-methoxyphenol. 2-Polyprenyl-6-hydroxyphenol + S-Adenosyl-L-methionine <=> 2-Polyprenyl-6-methoxyphenol + S-Adenosyl-L-homocysteine (R08769, EC 2.1.1.222). Catalysed by 2-polyprenyl-6-hydroxyphenyl methylase / 3-demethylubiquinone-9 3-methyltransferase: Msip34_1679.
6. 2-Polyprenyl-6-methoxyphenol => 2-Methoxy-6-all-trans-polyprenyl-1,4-benzoquinol. 2-Polyprenyl-6-methoxyphenol + Oxygen <=> 2-Methoxy-6-all-trans-polyprenyl-1,4-benzoquinol + H2O (R12658, EC 1.14.13.-). Catalysed by 2-octaprenyl-6-methoxyphenol hydroxylase: Msip34_0583.
7. 2-Methoxy-6-all-trans-polyprenyl-1,4-benzoquinol => 5-Methoxy-2-methyl-3-(all-trans-polyprenyl)benzene-1,4-diol. S-Adenosyl-L-methionine + 2-Methoxy-6-all-trans-polyprenyl-1,4-benzoquinol <=> S-Adenosyl-L-homocysteine + 5-Methoxy-2-methyl-3-(all-trans-polyprenyl)benzene-1,4-diol (R09737, EC 2.1.1.201). Catalysed by demethylmenaquinone methyltransferase / 2-methoxy-6-polyprenyl-1,4-benzoquinol methylase: Msip34_1998.
8. 5-Methoxy-2-methyl-3-(all-trans-polyprenyl)benzene-1,4-diol => 3-Demethylubiquinol. 5-Methoxy-2-methyl-3-(all-trans-polyprenyl)benzene-1,4-diol + Reduced acceptor + Oxygen <=> 3-Demethylubiquinol + Acceptor + H2O (R12067, EC 1.14.99.60). Catalysed by 3-demethoxyubiquinol 3-hydroxylase: Msip34_0438.
9. 3-Demethylubiquinol => Ubiquinol. S-Adenosyl-L-methionine + 3-Demethylubiquinol <=> S-Adenosyl-L-homocysteine + Ubiquinol (R12657, EC 2.1.1.64). Catalysed by 2-polyprenyl-6-hydroxyphenyl methylase / 3-demethylubiquinone-9 3-methyltransferase: Msip34_1679.

Further reactions
- Demethylmenaquinol => Menaquinol. Demethylmenaquinol + S-Adenosyl-L-methionine <=> Menaquinol + S-Adenosyl-L-homocysteine (R09736, EC 2.1.1.163). Catalysed by demethylmenaquinone methyltransferase / 2-methoxy-6-polyprenyl-1,4-benzoquinol methylase: Msip34_1998.
- Phylloquinone => Phylloquinol. Phylloquinone + NADH + H+ <=> Phylloquinol + NAD+ (R03816, EC 1.6.5.2). Catalysed by NAD(P)H dehydrogenase (quinone): Msip34_0990, Msip34_0979; NAD(P)H dehydrogenase (quinone): Msip34_0543, Msip34_2681.
- Links 2-Polyprenyl-3-methyl-6-methoxy-1,4-benzoquinone and 2-Polyprenyl-3-methyl-5-hydroxy-6-methoxy-1,4-benzoquinone. 2-Polyprenyl-3-methyl-6-methoxy-1,4-benzoquinone + Reduced acceptor + Oxygen <=> 2-Polyprenyl-3-methyl-5-hydroxy-6-methoxy-1,4-benzoquinone + Acceptor + H2O (R08775, EC 1.14.13.-). Catalysed by 3-demethoxyubiquinol 3-hydroxylase: Msip34_0438.
- Menaquinone => Menaquinol. Menaquinone + H+ + NADH <=> Menaquinol + NAD+ (R02964, EC 1.6.5.2). Catalysed by NAD(P)H dehydrogenase (quinone): Msip34_0990, Msip34_0979; NAD(P)H dehydrogenase (quinone): Msip34_0543, Msip34_2681.
- 2-Polyprenyl-6-methoxyphenol + Oxygen <=> 2-Polyprenyl-6-methoxy-1,4-benzoquinone + H2O (R08773, EC 1.14.13.-). Catalysed by 2-octaprenyl-6-methoxyphenol hydroxylase: Msip34_0583.
- 2-Polyprenyl-6-methoxy-1,4-benzoquinone + S-Adenosyl-L-methionine <=> 2-Polyprenyl-3-methyl-6-methoxy-1,4-benzoquinone + S-Adenosyl-L-homocysteine (R08774). Catalysed by demethylmenaquinone methyltransferase / 2-methoxy-6-polyprenyl-1,4-benzoquinol methylase: Msip34_1998.
